Cell cycle organisation > DNA replication > telomere replication > telomerase ribonucleoprotein complex > associated TERT:POT-interacting component ARM
Setaria viridis, MapMan bin assignment (PLAZA 5.0)

Identifier: 13.2.5.1.3
Parent bin: Cell cycle organisation > DNA replication > telomere replication > telomerase ribonucleoprotein complex

Genes assigned to this bin (1):
- LOC117839014 (uncharacterized LOC117839014)
